EPX
Organism: Homo sapiens
Evidence: text mining, prediction, high-throughput screens or automatic expansion of pathway diagrams; not curated as such by hand
Identifier: P11678
Protein name: Eosinophil peroxidase

Text-mined or predicted regulation:
- Transcription factors without a cited paper, each regulates transcription of EPX: HIF1A, NFKB1, SMAD3, SMAD4 [RegNetwork, TRED, DoRothEA confidence D]; SOX2, STAT1 [PAZAR, DoRothEA confidence D]